Basal cell carcinoma - Prionailurus viverrinus (fishing cat)
KEGG pathway pviv05217
Organism: Prionailurus viverrinus (fishing cat) (Eukaryotes > Animals > Mammals > Carnivora)
Projected from a reference pathway through KEGG orthologs, so not all of it need apply to this organism.
Class: Human Diseases > Cancer: specific types

[Interactions and regulation (reference wiring, genes placed by orthology)]
  SHH inhibits PTCH1.
  TP53 has lost its interaction with CDKN1A, GADD45B/GADD45G/GADD45A, BAX, BAK1, DDB2 and POLK.
  SMO activates SUFU.
  SUFU has lost its interaction with GLI1/GLI2/GLI3.
  GLI1/GLI2/GLI3 induces expression of BMP2/BMP4, HHIP, GLI1, PTCH1/PTCH2 and WNT2 group (WNT2, WNT2B, WNT3, WNT3A, WNT4, WNT5A, WNT5B, WNT6, WNT7A, WNT7B, WNT8B, WNT8A, WNT9B, WNT9A, WNT10B, WNT10A, WNT11, WNT16, WNT1).
  WNT2 group activates FZD2 group (FZD2, FZD3, FZD4, FZD8, FZD5, FZD6, FZD1, FZD7, FZD10, FZD9).
  FZD2 group activates DVL2/DVL1/DVL3.
  DVL2/DVL1/DVL3 inhibits GSK3B.
  GSK3B inhibits CTNNB1.
  CTNNB1 activates TCF7 group (TCF7, TCF7L1, TCF7L2, LEF1).
  KIF7 binds SUFU.

[Genes]
  WNT2 (125160216): protein Wnt-2 [K00182]
  WNT2B (125171980): protein Wnt-2b isoform X1 [K00182]
  WNT3 (125151215): proto-oncogene Wnt-3 [K00312]
  WNT3A (125160069): protein Wnt-3a [K00312]
  WNT4 (125172782): protein Wnt-4 isoform X1 [K00408]
  WNT5A (125160630): protein Wnt-5a isoform X1 [K00444]
  WNT5B (125170942): protein Wnt-5b [K00444]
  WNT6 (125174071): protein Wnt-6 [K00445]
  WNT7A (125161015): protein Wnt-7a isoform X1 [K00572]
  WNT7B (125171258): protein Wnt-7b [K00572]
  WNT8B (125147616): protein Wnt-8b [K00714]
  WNT8A (125171462): protein Wnt-8a [K00714]
  WNT9B (125152224): protein Wnt-9b isoform X1 [K01064]
  WNT9A (125160070): protein Wnt-9a isoform X1 [K01064]
  WNT10B (125170371): protein Wnt-10b [K01357]
  WNT10A (125174069): protein Wnt-10a [K01357]
  WNT11 (125176907): protein Wnt-11 [K01384]
  WNT16 (125161262): protein Wnt-16 [K01558]
  APC (125146806): adenomatous polyposis coli protein isoform X1 [K02085]
  APC2 (125159701): adenomatous polyposis coli protein 2 [K02085]
  CTNNB1 (125174795): catenin beta-1 [K02105]
  AXIN1 (125154035): axin-1 isoform X1 [K02157]
  BAX (125152529): apoptosis regulator BAX [K02159]
  FZD2 (125158384): frizzled-2 [K02235]
  FZD3 (125164287): frizzled-3 isoform X1 [K02329]
  DVL2 (125151466): LOW QUALITY PROTEIN: segment polarity protein dishevelled homolog DVL-2 [K02353]
  DVL1 (125172007): segment polarity protein dishevelled homolog DVL-1 isoform X1 [K02353]
  DVL3 (125175326): segment polarity protein dishevelled homolog DVL-3 [K02353]
  FZD4 (125177054): frizzled-4 [K02354]
  FZD8 (125171085): frizzled-8 [K02375]
  FZD5 (125172587): frizzled-5 [K02375]
  FZD6 (125156618): frizzled-6 [K02376]
  FZD1 (125150691): frizzled-1 [K02432]
  FZD7 (125172467): frizzled-7 isoform X1 [K02432]
  TCF7 (125154231): transcription factor 7 isoform X1 [K02620]
  FZD10 (125149242): frizzled-10 [K02842]
  FZD9 (125154616): frizzled-9 [K02842]
  GSK3B (125174815): glycogen synthase kinase-3 beta isoform X1 [K03083; EC 2.7.11.26]
  WNT1 (125170971): proto-oncogene Wnt-1 [K03209]
  POLK (125157236): DNA polymerase kappa [K03511; EC 2.7.7.7]
  AXIN2 (125151990): axin-2 isoform X1 [K04385]
  GADD45B (125148154): growth arrest and DNA damage-inducible protein GADD45 beta [K04402]
  GADD45G (125150419): growth arrest and DNA damage-inducible protein GADD45 gamma [K04402]
  GADD45A (125173744): growth arrest and DNA damage-inducible protein GADD45 alpha [K04402]
  TP53 (125151405): cellular tumor antigen p53 [K04451]
  TCF7L1 (125162247): transcription factor 7-like 1 isoform X1 [K04490]
  TCF7L2 (125147670): transcription factor 7-like 2 isoform X1 [K04491]
  LEF1 (125163472): lymphoid enhancer-binding factor 1 isoform X1 [K04492]
  BMP4 (125168872): bone morphogenetic protein 4 isoform X1 [K04662]
  PTCH1 (125150324): protein patched homolog 1 isoform X1 [K06225]
  SMO (125160608): smoothened homolog [K06226]
  SUFU (125147642): suppressor of fused homolog isoform X1 [K06229]
  GLI3 (125160684): transcriptional activator GLI3 isoform X1 [K06230]
  HHIP (125164331): hedgehog-interacting protein isoform X1 [K06231]
  CDKN1A (125166021): cyclin-dependent kinase inhibitor 1 [K06625]
  DDB2 (125176371): DNA damage-binding protein 2 isoform X1 [K10140]
  PTCH2 (125173383): protein patched homolog 2 isoform X1 [K11101]
  SHH (125154159): sonic hedgehog protein [K11988]
  BAK1 (125166045): bcl-2 homologous antagonist/killer [K14021]
  GLI1 (125170887): zinc finger protein GLI1 isoform X1 [K16797]
  GLI2 (125173678): zinc finger protein GLI2 isoform X1 [K16798]
  KIF7 (125167744): kinesin-like protein KIF7 isoform X1 [K18806]
  BMP2 (125162550): bone morphogenetic protein 2 [K21283]
